EMBL GEMs Kushneria marisflavi SW32: 4 hydroxyphenylacetate catabolism
Organism: Kushneria marisflavi SW32
8 reactions and 6 genes.
The model file names no subsystems; reactions are grouped by the subsystem or pathway that their identifiers have in BiGG, VMH, KEGG or MetaCyc, so a group may be only a fragment of its pathway.

1. 4 hydroxyphenylacetate 3 monooxygenase FADH2 (4HOXPACMOF), EC 1.14.14.9
   Flavin adenine dinucleotide reduced + O2 + 4-Hydroxyphenylacetate => Flavin adenine dinucleotide oxidized + H2O + 3-4-Dihydroxyphenylacetate  (cytosol)
   Genes: WP_086900149.1

2. 3 4 dihydroxyphenylacetate 2 3 dioxygenase (DHPDO), EC 1.13.11.15
   O2 + 3-4-Dihydroxyphenylacetate => H+ + 2-Hydroxy-5-carboxymethylmuconate-Semialdehyde  (cytosol)
   Genes: WP_086900665.1

3. 4 carboxy 2 hydroxymuconate 6 semialdehyde dehydrogenase (CMCMSAD), EC 1.2.1.60
   H2O + Nicotinamide adenine dinucleotide + 2-Hydroxy-5-carboxymethylmuconate-Semialdehyde => 2 H+ + Nicotinamide adenine dinucleotide - reduced + 5-Carboxymethyl-2-hydroxymuconate  (cytosol)

4. 5 carboxymethyl 2 hydroxymuconate delta isomerase (CMHMI), EC 5.3.3.10
   5-Carboxymethyl-2-hydroxymuconate => 5-Carboxy-2-oxohept-3-enedioate  (cytosol)

5. 5 carboxy 2 oxohept 3 enedioate decarboxylation (OPTCCL)
   H+ + 5-Carboxy-2-oxohept-3-enedioate => CO2 + 2-Hydroxyhepta-2-4-dienedioate  (cytosol)
   Genes: WP_086900058.1 or WP_086901737.1

6. 2hh24dd hydratase (2HH24DDH)
   H2O + 2-Hydroxyhepta-2-4-dienedioate => 4-Hydroxy-2-ketopimelate  (cytosol)

7. 4h2kpi Lyase (4H2KPILY), EC 4.1.2.52
   4-Hydroxy-2-ketopimelate => Pyruvate + Succinic semialdehyde  (cytosol)
   Genes: WP_086900338.1

8. 4 hydroxyphenylacetate 3 monooxygenase nadh (HPA3MO), EC 1.14.14.9
   H+ + Nicotinamide adenine dinucleotide - reduced + O2 + 4-Hydroxyphenylacetate => H2O + Nicotinamide adenine dinucleotide + 3-4-Dihydroxyphenylacetate  (cytosol)
   Genes: WP_086900149.1 or WP_086901793.1